# Lipoic acid metabolism - Streptomyces luomodiensis
KEGG pathway sluo00785
Organism: Streptomyces luomodiensis (Prokaryotes > Bacteria > Actinomycetota > Streptomyces)
The steps and any description are KEGG's general ones. This genome's genes are matched to them by orthology.
Class: Metabolism > Metabolism of cofactors and vitamins

Pyruvate oxidation, pyruvate => acetyl-CoA (module M00307, complete in this genome)
1. Pyruvate + Thiamin diphosphate => 2-(alpha-Hydroxyethyl)thiamine diphosphate. Pyruvate + Thiamin diphosphate <=> 2-(alpha-Hydroxyethyl)thiamine diphosphate + CO2 (R00014, EC 1.2.4.1). Catalysed by pyruvate dehydrogenase E1 component subunit alpha: pdhA (PS467_38195); pyruvate dehydrogenase E1 component subunit beta: PS467_38200; pyruvate dehydrogenase E1 component: aceE (PS467_12600), aceE (PS467_13730), PS467_40225.
2. 2-(alpha-Hydroxyethyl)thiamine diphosphate + Enzyme N6-(lipoyl)lysine <=> [Dihydrolipoyllysine-residue acetyltransferase] S-acetyldihydrolipoyllysine + Thiamin diphosphate (R03270, EC 1.2.4.1). Catalysed by pyruvate dehydrogenase E1 component subunit alpha: pdhA; pyruvate dehydrogenase E1 component subunit beta: PS467_38200; pyruvate dehydrogenase E1 component: aceE, PS467_40225.
3. [Dihydrolipoyllysine-residue acetyltransferase] S-acetyldihydrolipoyllysine => Acetyl-CoA + Enzyme N6-(dihydrolipoyl)lysine. Acetyl-CoA + Enzyme N6-(dihydrolipoyl)lysine <=> CoA + [Dihydrolipoyllysine-residue acetyltransferase] S-acetyldihydrolipoyllysine (R02569, EC 2.3.1.12). Catalysed by pyruvate dehydrogenase E2 component (dihydrolipoyllysine-residue acetyltransferase): sucB (PS467_12590), PS467_38205.
* Alternative to steps 1-3: Pyruvate => Acetyl-CoA. Pyruvate + CoA + NAD+ <=> Acetyl-CoA + CO2 + NADH + H+ (R00209, EC 1.2.1.104). Catalysed by pyruvate dehydrogenase E1 component subunit alpha: pdhA; pyruvate dehydrogenase E1 component subunit beta: PS467_38200; pyruvate dehydrogenase E1 component: aceE, PS467_40225; dihydrolipoyl dehydrogenase: lpdA (PS467_03520), lpdA (PS467_12585); pyruvate dehydrogenase E2 component (dihydrolipoyllysine-residue acetyltransferase): sucB, PS467_38205.
4. Enzyme N6-(dihydrolipoyl)lysine <=> Enzyme N6-(lipoyl)lysine. Enzyme N6-(dihydrolipoyl)lysine + NAD+ <=> Enzyme N6-(lipoyl)lysine + NADH + H+ (R07618, EC 1.8.1.4). Catalysed by dihydrolipoyl dehydrogenase: lpdA.

Lipoic acid biosynthesis, plants and bacteria, octanoyl-ACP => dihydrolipoyl-E2/H (module M00881, complete in this genome)
1. Octanoyl-[acp] => [Lipoyl-carrier protein E2]-N6-octanoyl-L-lysine. Octanoyl-[acp] + Lipoyl-carrier protein E2 <=> [Lipoyl-carrier protein E2]-N6-octanoyl-L-lysine + Acyl-carrier protein (R12427, EC 2.3.1.181). Catalysed by lipoyl(octanoyl) transferase: lipB (PS467_12640).
2. [Lipoyl-carrier protein E2]-N6-octanoyl-L-lysine => Enzyme N6-(dihydrolipoyl)lysine. [Lipoyl-carrier protein E2]-N6-octanoyl-L-lysine + [Fe-S] cluster scaffold protein carrying a [4Fe-4S]2+ cluster + 2 S-Adenosyl-L-methionine + 2 Reduced [2Fe-2S] ferredoxin + 8 H+ <=> Enzyme N6-(dihydrolipoyl)lysine + [Fe-S] cluster scaffold protein + 2 Hydrogen sulfide + 4 Fe2+ + 2 L-Methionine + 2 5'-Deoxyadenosine + 2 Oxidized [2Fe-2S] ferredoxin (R12423, EC 2.8.1.8). Catalysed by lipoyl synthase: lipA (PS467_12645).
3. From the substrate of step 1: Octanoyl-[acp] => [Glycine cleavage system H]-N6-octanoyl-L-lysine. Octanoyl-[acp] + Glycine cleavage system H <=> [Glycine cleavage system H]-N6-octanoyl-L-lysine + Acyl-carrier protein (R12428, EC 2.3.1.181). Catalysed by lipoyl(octanoyl) transferase: lipB.
4. [Glycine cleavage system H]-N6-octanoyl-L-lysine => Dihydrolipoylprotein. [Glycine cleavage system H]-N6-octanoyl-L-lysine + [Fe-S] cluster scaffold protein carrying a [4Fe-4S]2+ cluster + 2 S-Adenosyl-L-methionine + 2 Reduced [2Fe-2S] ferredoxin + 8 H+ <=> Dihydrolipoylprotein + [Fe-S] cluster scaffold protein + 2 Hydrogen sulfide + 4 Fe2+ + 2 L-Methionine + 2 5'-Deoxyadenosine + 2 Oxidized [2Fe-2S] ferredoxin (R12424, EC 2.8.1.8). Catalysed by lipoyl synthase: lipA.

Glycine cleavage system (module M00621, complete in this genome)
1. Glycine + Lipoylprotein <=> [Protein]-S8-aminomethyldihydrolipoyllysine + CO2 (R03425, EC 1.4.4.2). Catalysed by glycine cleavage system P protein (glycine dehydrogenase): gcvP (PS467_06490).
2. [Protein]-S8-aminomethyldihydrolipoyllysine + Tetrahydrofolate <=> Dihydrolipoylprotein + 5,10-Methylenetetrahydrofolate + Ammonia (R04125, EC 2.1.2.10). Catalysed by glycine cleavage system T protein (aminomethyltransferase): gcvT (PS467_28720).
3. Dihydrolipoylprotein <=> Lipoylprotein. Dihydrolipoylprotein + NAD+ <=> Lipoylprotein + NADH + H+ (R03815, EC 1.8.1.4). Catalysed by dihydrolipoyl dehydrogenase: lpdA.
4. From the substrate of step 2: Glycine + Tetrahydrofolate => Ammonia + 5,10-Methylenetetrahydrofolate. Glycine + Tetrahydrofolate + NAD+ <=> 5,10-Methylenetetrahydrofolate + Ammonia + CO2 + NADH + H+ (R01221, EC 1.4.1.27). Catalysed by glycine cleavage system P protein (glycine dehydrogenase): gcvP; dihydrolipoyl dehydrogenase: lpdA; glycine cleavage system T protein (aminomethyltransferase): gcvT; glycine cleavage system H protein: gcvH (PS467_28715).

Further reactions
* Links Enzyme N6-(dihydrolipoyl)lysine + 2-Methylpropanoyl-CoA and [Dihydrolipoyllysine-residue (2-methylpropanoyl)transferase] S-(2-methylpropanoyl)dihydrolipoyllysine. 2-Methylpropanoyl-CoA + Enzyme N6-(dihydrolipoyl)lysine <=> CoA + [Dihydrolipoyllysine-residue (2-methylpropanoyl)transferase] S-(2-methylpropanoyl)dihydrolipoyllysine (R02662, EC 2.3.1.168). Catalysed by 2-oxoisovalerate dehydrogenase E2 component (dihydrolipoyl transacylase): PS467_21545, PS467_21610.
* Links Enzyme N6-(dihydrolipoyl)lysine + (S)-2-Methylbutanoyl-CoA and [Dihydrolipoyllysine-residue (2-methylpropanoyl)transferase] S-(2-methylbutanoyl)dihydrolipoyllysine. (S)-2-Methylbutanoyl-CoA + Enzyme N6-(dihydrolipoyl)lysine <=> CoA + [Dihydrolipoyllysine-residue (2-methylpropanoyl)transferase] S-(2-methylbutanoyl)dihydrolipoyllysine (R03174, EC 2.3.1.168). Catalysed by 2-oxoisovalerate dehydrogenase E2 component (dihydrolipoyl transacylase): PS467_21545, PS467_21610.
* Links Enzyme N6-(dihydrolipoyl)lysine + 3-Methylbutanoyl-CoA and [Dihydrolipoyllysine-residue (2-methylpropanoyl)transferase] S-(3-methylbutanoyl)dihydrolipoyllysine. 3-Methylbutanoyl-CoA + Enzyme N6-(dihydrolipoyl)lysine <=> CoA + [Dihydrolipoyllysine-residue (2-methylpropanoyl)transferase] S-(3-methylbutanoyl)dihydrolipoyllysine (R04097, EC 2.3.1.168). Catalysed by 2-oxoisovalerate dehydrogenase E2 component (dihydrolipoyl transacylase): PS467_21545, PS467_21610.
* 2-Oxoglutarate + Thiamin diphosphate => 3-Carboxy-1-hydroxypropyl-ThPP. 2-Oxoglutarate + Thiamin diphosphate <=> 3-Carboxy-1-hydroxypropyl-ThPP + CO2 (R00621, EC 1.2.4.2). Catalysed by multifunctional 2-oxoglutarate metabolism enzyme: PS467_27630.
* 3-Carboxy-1-hydroxypropyl-ThPP + Enzyme N6-(lipoyl)lysine <=> [Dihydrolipoyllysine-residue succinyltransferase] S-succinyldihydrolipoyllysine + Thiamin diphosphate (R03316, EC 1.2.4.2). Catalysed by multifunctional 2-oxoglutarate metabolism enzyme: PS467_27630.
* Links Thiamin diphosphate + 3-Methyl-2-oxobutanoic acid and 2-Methyl-1-hydroxypropyl-ThPP. 3-Methyl-2-oxobutanoic acid + Thiamin diphosphate <=> 2-Methyl-1-hydroxypropyl-ThPP + CO2 (R07599, EC 1.2.4.4). Catalysed by 2-oxoisovalerate dehydrogenase E1 component subunit alpha: pdhA (PS467_21535), pdhA (PS467_21600); 2-oxoisovalerate dehydrogenase E1 component subunit beta: PS467_21540, PS467_21605.
* Links 2-Methyl-1-hydroxypropyl-ThPP + Enzyme N6-(lipoyl)lysine and Thiamin diphosphate + [Dihydrolipoyllysine-residue (2-methylpropanoyl)transferase] S-(2-methylpropanoyl)dihydrolipoyllysine. 2-Methyl-1-hydroxypropyl-ThPP + Enzyme N6-(lipoyl)lysine <=> [Dihydrolipoyllysine-residue (2-methylpropanoyl)transferase] S-(2-methylpropanoyl)dihydrolipoyllysine + Thiamin diphosphate (R07600, EC 1.2.4.4). Catalysed by 2-oxoisovalerate dehydrogenase E1 component subunit alpha: pdhA; 2-oxoisovalerate dehydrogenase E1 component subunit beta: PS467_21540, PS467_21605.
* Links Thiamin diphosphate + 4-Methyl-2-oxopentanoate and 3-Methyl-1-hydroxybutyl-ThPP. 4-Methyl-2-oxopentanoate + Thiamin diphosphate <=> 3-Methyl-1-hydroxybutyl-ThPP + CO2 (R07601, EC 1.2.4.4). Catalysed by 2-oxoisovalerate dehydrogenase E1 component subunit alpha: pdhA; 2-oxoisovalerate dehydrogenase E1 component subunit beta: PS467_21540, PS467_21605.
* Links 3-Methyl-1-hydroxybutyl-ThPP + Enzyme N6-(lipoyl)lysine and Thiamin diphosphate + [Dihydrolipoyllysine-residue (2-methylpropanoyl)transferase] S-(3-methylbutanoyl)dihydrolipoyllysine. 3-Methyl-1-hydroxybutyl-ThPP + Enzyme N6-(lipoyl)lysine <=> [Dihydrolipoyllysine-residue (2-methylpropanoyl)transferase] S-(3-methylbutanoyl)dihydrolipoyllysine + Thiamin diphosphate (R07602, EC 1.2.4.4). Catalysed by 2-oxoisovalerate dehydrogenase E1 component subunit alpha: pdhA; 2-oxoisovalerate dehydrogenase E1 component subunit beta: PS467_21540, PS467_21605.
* Links Thiamin diphosphate + (S)-3-Methyl-2-oxopentanoic acid and 2-Methyl-1-hydroxybutyl-ThPP. (S)-3-Methyl-2-oxopentanoic acid + Thiamin diphosphate <=> 2-Methyl-1-hydroxybutyl-ThPP + CO2 (R07603, EC 1.2.4.4). Catalysed by 2-oxoisovalerate dehydrogenase E1 component subunit alpha: pdhA; 2-oxoisovalerate dehydrogenase E1 component subunit beta: PS467_21540, PS467_21605.
* Links 2-Methyl-1-hydroxybutyl-ThPP + Enzyme N6-(lipoyl)lysine and Thiamin diphosphate + [Dihydrolipoyllysine-residue (2-methylpropanoyl)transferase] S-(2-methylbutanoyl)dihydrolipoyllysine. 2-Methyl-1-hydroxybutyl-ThPP + Enzyme N6-(lipoyl)lysine <=> [Dihydrolipoyllysine-residue (2-methylpropanoyl)transferase] S-(2-methylbutanoyl)dihydrolipoyllysine + Thiamin diphosphate (R07604, EC 1.2.4.4). Catalysed by 2-oxoisovalerate dehydrogenase E1 component subunit alpha: pdhA; 2-oxoisovalerate dehydrogenase E1 component subunit beta: PS467_21540, PS467_21605.
* [Dihydrolipoyllysine-residue succinyltransferase] S-succinyldihydrolipoyllysine => Succinyl-CoA + Enzyme N6-(dihydrolipoyl)lysine. Succinyl-CoA + Enzyme N6-(dihydrolipoyl)lysine <=> CoA + [Dihydrolipoyllysine-residue succinyltransferase] S-succinyldihydrolipoyllysine (R02570, EC 2.3.1.61). Catalysed by multifunctional 2-oxoglutarate metabolism enzyme: PS467_27630.
* (R)-Lipoate => Lipoyl-AMP. ATP + (R)-Lipoate <=> Diphosphate + Lipoyl-AMP (R07770, EC 6.3.1.20). Catalysed by lipoate---protein ligase: PS467_36175.
* Octanoic acid => [Lipoyl-carrier protein E2]-N6-octanoyl-L-lysine. ATP + Octanoic acid + Lipoyl-carrier protein E2 <=> [Lipoyl-carrier protein E2]-N6-octanoyl-L-lysine + AMP + Diphosphate (R12429, EC 6.3.1.20). Catalysed by lipoate---protein ligase: PS467_36175.
* (R)-Lipoate => Lipoylprotein. ATP + (R)-Lipoate + Glycine cleavage system H <=> Lipoylprotein + AMP + Diphosphate (R12433, EC 6.3.1.20). Catalysed by lipoate---protein ligase: PS467_36175.
* Dihydrolipoate => Dihydrolipoyl-AMP. ATP + Dihydrolipoate <=> Dihydrolipoyl-AMP + Diphosphate (R12434). Catalysed by lipoate---protein ligase: PS467_36175.
* (R)-Lipoate => Enzyme N6-(lipoyl)lysine. ATP + (R)-Lipoate + Lipoyl-carrier protein E2 <=> Enzyme N6-(lipoyl)lysine + AMP + Diphosphate (R12449, EC 6.3.1.20). Catalysed by lipoate---protein ligase: PS467_36175.

Modules complete in this genome
* Glycine cleavage system (M00621)
* Pyruvate oxidation, pyruvate => acetyl-CoA (M00307)
* Lipoic acid biosynthesis, plants and bacteria, octanoyl-ACP => dihydrolipoyl-E2/H (M00881)
